A KEGG organism pathway
Organism: Priestia flexa (Prokaryotes > Bacteria > Bacilli > Priestia)
Genes are placed on KEGG's reference pathway by orthology. The organism may not use every step.

Reactions:
Hydrogen cyanide => Ammonia. Hydrogen cyanide + 2 H2O <=> Ammonia + Formate (R00152, EC 3.5.5.-). Catalysed by cyanide dihydratase: BC359_20660.
Formamide => Ammonia. Formamide + H2O <=> Formate + Ammonia (R00524, EC 3.5.1.49). Catalysed by formamidase: amiF (BC359_20605).
alpha-Aminopropiononitrile => Alanine. alpha-Aminopropiononitrile + 2 H2O <=> Alanine + Ammonia (R03542, EC 3.5.5.1). Catalysed by nitrilase: BC359_18825, BC359_07360.
gamma-Amino-gamma-cyanobutanoate => Glutamate. gamma-Amino-gamma-cyanobutanoate + 2 H2O <=> Glutamate + Ammonia (R01887, EC 3.5.5.1). Catalysed by nitrilase: BC359_18825, BC359_07360.
L-Asparagine => L-Aspartate. L-Asparagine + H2O <=> L-Aspartate + Ammonia (R00485, EC 3.5.1.1). Catalysed by L-asparaginase: BC359_05985.
3-Cyano-L-alanine => gamma-Glutamyl-beta-cyanoalanine. 3-Cyano-L-alanine + L-Glutamate <=> gamma-Glutamyl-beta-cyanoalanine + H2O (R03970, EC 2.3.2.2). Catalysed by gamma-glutamyltranspeptidase / glutathione hydrolase: BC359_08680, BC359_09540, BC359_15830.
3-Aminopropiononitrile => gamma-Glutamyl-beta-aminopropiononitrile. 3-Aminopropiononitrile + L-Glutamate <=> gamma-Glutamyl-beta-aminopropiononitrile + H2O (R03971, EC 2.3.2.2). Catalysed by gamma-glutamyltranspeptidase / glutathione hydrolase: BC359_08680, BC359_09540, BC359_15830.
Glycine <=> L-Serine. 5,10-Methylenetetrahydrofolate + Glycine + H2O <=> Tetrahydrofolate + L-Serine (R00945, EC 2.1.2.1). Catalysed by glycine hydroxymethyltransferase: BC359_01915.

This pathway is Cyanoamino acid metabolism - Priestia flexa.
KEGG pathway bfx00460
Class: Metabolism > Metabolism of other amino acids
